A KEGG organism pathway
Organism: Pseudoalteromonas luteoviolacea (Prokaryotes > Bacteria > other Gammaproteobacteria > Pseudoalteromonas)
Derived from the reference map by orthology, which does not show that the pathway is active here.

[Reactions]
- Succinate + Quinone => Fumarate + Hydroquinone. Quinone + Succinate <=> Hydroquinone + Fumarate (R02164, EC 1.3.5.1). Catalysed by succinate dehydrogenase flavoprotein subunit: sdhA (S4054249_12090); succinate dehydrogenase iron-sulfur subunit: sdhB (S4054249_12085); succinate dehydrogenase cytochrome b subunit: S4054249_12100, S4054249_02865; succinate dehydrogenase membrane anchor subunit: sdhD (S4054249_12095), S4054249_02870.

[Other genes on the map]
- S4054249_18950: ubiquinol-cytochrome c reductase iron-sulfur subunit [K00411; EC 7.1.1.8]
- S4054249_18945: cytochrome B [K00412]
- S4054249_18940: cytochrome C [K00413]
- S4054249_01940: protoheme IX farnesyltransferase [K02257; EC 2.5.1.141]
- S4054249_12430: protoheme IX farnesyltransferase [K02257; EC 2.5.1.141]
- S4054249_12425: cytochrome o ubiquinol oxidase subunit IV [K02300]
- S4054249_01920: MFS transporter [K02276; EC 7.1.1.9]
- S4054249_01910: cytochrome c oxidase subunit I [K02274; EC 7.1.1.9]
- S4054249_01905: cytochrome B559 subunit alpha [K02275; EC 7.1.1.9]
- S4054249_01915: cytochrome c oxidase assembly protein [K02258]
- S4054249_01935: cytochrome B [K02259; EC 1.17.99.9]
- S4054249_09220: cytochrome C oxidase Cbb3 [K00404; EC 7.1.1.9]
- S4054249_09215: peptidase S41 [K00405]
- S4054249_09210: cytochrome oxidase [K00407]
- S4054249_09205: cytochrome C oxidase Cbb3 [K00406]
- S4054249_12420: cytochrome o ubiquinol oxidase subunit III [K02299]
- S4054249_12415: cytochrome o ubiquinol oxidase subunit I [K02298; EC 7.1.1.3]
- S4054249_12410: cytochrome ubiquinol oxidase subunit II [K02297; EC 7.1.1.3]
- S4054249_23055: cytochrome D ubiquinol oxidase subunit I [K00425; EC 7.1.1.7]
- S4054249_23060: cytochrome BD ubiquinol oxidase subunit II [K00426; EC 7.1.1.7]
- S4054249_04165: cytochrome C [K08738]
- S4054249_20740: F0F1 ATP synthase subunit alpha [K02111; EC 7.1.2.2, 7.2.2.1]
- S4054249_20730: F0F1 ATP synthase subunit beta [K02112; EC 7.1.2.2, 7.2.2.1]
- S4054249_20735: F0F1 ATP synthase subunit gamma [K02115]
- S4054249_20745: ATP F0F1 synthase subunit delta [K02113]
- atpC (S4054249_20725): F0F1 ATP synthase subunit epsilon [K02114]
- S4054249_20760: F0F1 ATP synthase subunit A [K02108]
- S4054249_20750: F0F1 ATP synthase subunit B [K02109]
- S4054249_20755: F0F1 ATP synthase subunit C [K02110]
- S4054249_19280: manganese-dependent inorganic pyrophosphatase [K15986; EC 3.6.1.1]
- S4054249_18240: RNA degradosome polyphosphate kinase [K00937; EC 2.7.4.1]

Name of this pathway: Oxidative phosphorylation - Pseudoalteromonas luteoviolacea
KEGG pathway plz00190
Class: Metabolism > Energy metabolism

[Modules complete in this genome]
- Cytochrome c oxidase, cbb3-type (M00156)
- Succinate dehydrogenase, prokaryotes (M00149)
- Cytochrome bc1 complex respiratory unit (M00151)
- Cytochrome c oxidase, prokaryotes (M00155)
- Cytochrome o ubiquinol oxidase (M00417)
- F-type ATPase, prokaryotes and chloroplasts (M00157)
